EMBL GEMs Thalassomonas actiniarum A5K 106: Glycerophospholipid metabolism (part 2 of 2)
Organism: Thalassomonas actiniarum A5K 106
195 reactions and 28 genes.
The model file names no subsystems; reactions are grouped by the subsystem or pathway that their identifiers have in BiGG, VMH, KEGG or MetaCyc, so a group may be only a fragment of its pathway.

reaction | equation | compartment | EC | gene rule | PMID
LPLIPAL2A160: Lysophospholipase L2 (2-acylglycerophosphotidate, n-C16:0) | 2-hexadecanoyl-sn-glycerol 3-phosphate + H2O → Glycerol 3-phosphate + 2 H+ + Hexadecanoate (n-C16:0) | cytosol | 3.1.1.5 | WP_044833815.1 | -
LPLIPAL2A161: Lysophospholipase L2 (2-acylglycerophosphotidate, n-C16:1) | 2-hexadec-9-enoyl-sn-glycerol 3-phosphate + H2O → Glycerol 3-phosphate + 2 H+ + Hexadecenoate (n-C16:1) | cytosol | - | WP_044833815.1 | -
LPLIPAL2A180: Lysophospholipase L2 (2-acylglycerophosphotidate, n-C18:0) | 2-octadecanoyl-sn-glycerol 3-phosphate + H2O → Glycerol 3-phosphate + 2 H+ + Octadecanoate (n-C18:0) | cytosol | 3.1.1.5 | WP_044833815.1 | -
LPLIPAL2A181: Lysophospholipase L2 (2-acylglycerophosphotidate, n-C18:1) | 2-octadec-11-enoyl-sn-glycerol 3-phosphate + H2O → Glycerol 3-phosphate + 2 H+ + Octadecenoate (n-C18:1) | cytosol | - | WP_044833815.1 | -
LPLIPAL2E120: Lysophospholipase L2 (2-acylglycerophosphoethanolamine, n-C12:0) | 2-Acyl-sn-glycero-3-phosphoethanolamine (n-C12:0) + H2O → Dodecanoate (n-C12:0) + Sn-Glycero-3-phosphoethanolamine + H+ | cytosol | - | WP_044833815.1 | -
GPDDA2: Glycerophosphodiester phosphodiesterase (Glycerophosphoethanolamine) | Sn-Glycero-3-phosphoethanolamine + H2O → Ethanolamine + Glycerol 3-phosphate + H+ | cytosol | 3.1.4.46 | WP_044833820.1 or WP_044836367.1 or WP_053042816.1 or WP_053042862.1 | -
LPLIPAL2E140: Lysophospholipase L2 (2-acylglycerophosphoethanolamine, n-C14:0) | 2-Acyl-sn-glycero-3-phosphoethanolamine (n-C14:0) + H2O → Sn-Glycero-3-phosphoethanolamine + H+ + Tetradecanoate (n-C14:0) | cytosol | - | WP_044833815.1 | -
LPLIPAL2E141: Lysophospholipase L2 (2-acylglycerophosphoethanolamine, n-C14:1) | 2-Acyl-sn-glycero-3-phosphoethanolamine (n-C14:1) + H2O → Sn-Glycero-3-phosphoethanolamine + H+ + Tetradecenoate (n-C14:1) | cytosol | - | WP_044833815.1 | -
LPLIPAL2E160: Lysophospholipase L2 (2-acylglycerophosphoethanolamine, n-C16:0) | 2-Acyl-sn-glycero-3-phosphoethanolamine (n-C16:0) + H2O → Sn-Glycero-3-phosphoethanolamine + H+ + Hexadecanoate (n-C16:0) | cytosol | 3.1.1.5 | WP_044833815.1 | -
LPLIPAL2E161: Lysophospholipase L2 (2-acylglycerophosphoethanolamine, n-C16:1) | 2-Acyl-sn-glycero-3-phosphoethanolamine (n-C16:1) + H2O → Sn-Glycero-3-phosphoethanolamine + H+ + Hexadecenoate (n-C16:1) | cytosol | - | WP_044833815.1 | -
LPLIPAL2E180: Lysophospholipase L2 (2-acylglycerophosphoethanolamine, n-C18:0) | 2-Acyl-sn-glycero-3-phosphoethanolamine (n-C18:0) + H2O → Sn-Glycero-3-phosphoethanolamine + H+ + Octadecanoate (n-C18:0) | cytosol | 3.1.1.5 | WP_044833815.1 | -
LPLIPAL2E181: Lysophospholipase L2 (2-acylglycerophosphoethanolamine, n-C18:1) | 2-Acyl-sn-glycero-3-phosphoethanolamine (n-C18:1) + H2O → Sn-Glycero-3-phosphoethanolamine + H+ + Octadecenoate (n-C18:1) | cytosol | - | WP_044833815.1 | -
LPLIPAL2G120: Lysophospholipase L2 (2-acylglycerophosphoglycerol, n-C12:0) | 2-Acyl-sn-glycero-3-phosphoglycerol (n-C12:0) + H2O → Dodecanoate (n-C12:0) + Glycerophosphoglycerol + H+ | cytosol | - | WP_044833815.1 | -
GPDDA4: Glycerophosphodiester phosphodiesterase (Glycerophosphoglycerol) | Glycerophosphoglycerol + H2O → Glycerol + Glycerol 3-phosphate + H+ | cytosol | 3.1.4.46 | WP_044833820.1 or WP_053042816.1 or WP_053042862.1 | -
LPLIPAL2G140: Lysophospholipase L2 (2-acylglycerophosphoglycerol, n-C14:0) | 2-Acyl-sn-glycero-3-phosphoglycerol (n-C14:0) + H2O → Glycerophosphoglycerol + H+ + Tetradecanoate (n-C14:0) | cytosol | - | WP_044833815.1 | -
LPLIPAL2G141: Lysophospholipase L2 (2-acylglycerophosphoglycerol, n-C14:1) | 2-Acyl-sn-glycero-3-phosphoglycerol (n-C14:1) + H2O → Glycerophosphoglycerol + H+ + Tetradecenoate (n-C14:1) | cytosol | - | WP_044833815.1 | -
LPLIPAL2G160: Lysophospholipase L2 (2-acylglycerophosphoglycerol, n-C16:0) | 2-Acyl-sn-glycero-3-phosphoglycerol (n-C16:0) + H2O → Glycerophosphoglycerol + H+ + Hexadecanoate (n-C16:0) | cytosol | - | WP_044833815.1 | -
LPLIPAL2G161: Lysophospholipase L2 (2-acylglycerophosphoglycerol, n-C16:1) | 2-Acyl-sn-glycero-3-phosphoglycerol (n-C16:1) + H2O → Glycerophosphoglycerol + H+ + Hexadecenoate (n-C16:1) | cytosol | - | WP_044833815.1 | -
LPLIPAL2G180: Lysophospholipase L2 (2-acylglycerophosphoglycerol, n-C18:0) | 2-Acyl-sn-glycero-3-phosphoglycerol (n-C18:0) + H2O → Glycerophosphoglycerol + H+ + Octadecanoate (n-C18:0) | cytosol | - | WP_044833815.1 | -
LPLIPAL2G181: Lysophospholipase L2 (2-acylglycerophosphoglycerol, n-C18:1) | 2-Acyl-sn-glycero-3-phosphoglycerol (n-C18:1) + H2O → Glycerophosphoglycerol + H+ + Octadecenoate (n-C18:1) | cytosol | - | WP_044833815.1 | -
PGPP120pp: Phosphatidylglycerol phosphate phosphatase (periplasm, n-C14:0) | H2O + Phosphatidylglycerophosphate (didodecanoyl, n-C12:0) → Phosphatidylglycerol (didodecanoyl, n-C12:0) + Phosphate | periplasm | 3.1.3.27 | WP_044830717.1 | -
PLIPA1G120pp: Phospholipase A1 (phosphatidylglycerol, n-C12:0) (periplasm) | H2O + Phosphatidylglycerol (didodecanoyl, n-C12:0) → 2-Acyl-sn-glycero-3-phosphoglycerol (n-C12:0) + Dodecanoate (n-C12:0) + H+ | periplasm | - | WP_044834666.1 or WP_084693049.1 | -
PLIPA2G120pp: Phospholipase A2 (phosphatidylglycerol, n-C12:0) (periplasm) | H2O + Phosphatidylglycerol (didodecanoyl, n-C12:0) → 1-Acyl-sn-glycero-3-phosphoglycerol (n-C12:0) + Dodecanoate (n-C12:0) + H+ | periplasm | - | WP_044834666.1 or WP_084693049.1 | -
LPLIPAL1G120pp: Lysophospholipase L1 (2-acylglycerophosphoglycerol, n-C12:0) (periplasm) | 1-Acyl-sn-glycero-3-phosphoglycerol (n-C12:0) + H2O → Dodecanoate (n-C12:0) + Glycerophosphoglycerol + H+ | periplasm | - | WP_044833533.1 | -
GPDDA4pp: Glycerophosphodiester phosphodiesterase (Glycerophosphoglycerol) | Glycerophosphoglycerol + H2O → Glycerol + Glycerol 3-phosphate + H+ | periplasm | 3.1.4.46 | - | -
PGPP140pp: Phosphatidylglycerol phosphate phosphatase (periplasm, n-C14:0) | H2O + Phosphatidylglycerophosphate (ditetradecanoyl, n-C14:0) → Phosphatidylglycerol (ditetradecanoyl, n-C14:0) + Phosphate | periplasm | - | WP_044830717.1 | -
PLIPA1G140pp: Phospholipase A1 (phosphatidylglycerol, n-C14:0) (periplasm) | H2O + Phosphatidylglycerol (ditetradecanoyl, n-C14:0) → 2-Acyl-sn-glycero-3-phosphoglycerol (n-C14:0) + H+ + Tetradecanoate (n-C14:0) | periplasm | - | WP_044834666.1 or WP_084693049.1 | -
PLIPA2G140pp: Phospholipase A2 (phosphatidylglycerol, n-C14:0) (periplasm) | H2O + Phosphatidylglycerol (ditetradecanoyl, n-C14:0) → 1-Acyl-sn-glycero-3-phosphoglycerol (n-C14:0) + H+ + Tetradecanoate (n-C14:0) | periplasm | - | WP_044834666.1 or WP_084693049.1 | -
LPLIPAL1G140pp: Lysophospholipase L1 (2-acylglycerophosphoglycerol, n-C14:0) (periplasm) | 1-Acyl-sn-glycero-3-phosphoglycerol (n-C14:0) + H2O → Glycerophosphoglycerol + H+ + Tetradecanoate (n-C14:0) | periplasm | - | WP_044833533.1 | -
PGPP141pp: Phosphatidylglycerol phosphate phosphatase (periplasm, n-C14:1) | H2O + Phosphatidylglycerophosphate (ditetradec-7-enoyl, n-C14:1) → Phosphatidylglycerol (ditetradec-7-enoyl, n-C14:1) + Phosphate | periplasm | - | WP_044830717.1 | -
PLIPA1G141pp: Phospholipase A1 (phosphatidylglycerol, n-C14:1) (periplasm) | H2O + Phosphatidylglycerol (ditetradec-7-enoyl, n-C14:1) → 2-Acyl-sn-glycero-3-phosphoglycerol (n-C14:1) + H+ + Tetradecenoate (n-C14:1) | periplasm | - | WP_044834666.1 or WP_084693049.1 | -
PLIPA2G141pp: Phospholipase A2 (phosphatidylglycerol, n-C14:1) (periplasm) | H2O + Phosphatidylglycerol (ditetradec-7-enoyl, n-C14:1) → 1-Acyl-sn-glycero-3-phosphoglycerol (n-C14:1) + H+ + Tetradecenoate (n-C14:1) | periplasm | - | WP_044834666.1 or WP_084693049.1 | -
LPLIPAL1G141pp: Lysophospholipase L1 (2-acylglycerophosphoglycerol, n-C14:1) (periplasm) | 1-Acyl-sn-glycero-3-phosphoglycerol (n-C14:1) + H2O → Glycerophosphoglycerol + H+ + Tetradecenoate (n-C14:1) | periplasm | - | WP_044833533.1 | -
PGPP160pp: Phosphatidylglycerol phosphate phosphatase (periplasm, n-C16:0) | H2O + Phosphatidylglycerophosphate (dihexadecanoyl, n-C16:0) → Phosphatidylglycerol (dihexadecanoyl, n-C16:0) + Phosphate | periplasm | 3.1.3.27 | WP_044830717.1 | -
PLIPA1G160pp: Phospholipase A1 (phosphatidylglycerol, n-C16:0) (periplasm) | H2O + Phosphatidylglycerol (dihexadecanoyl, n-C16:0) → 2-Acyl-sn-glycero-3-phosphoglycerol (n-C16:0) + H+ + Hexadecanoate (n-C16:0) | periplasm | - | WP_044834666.1 or WP_084693049.1 | -
PLIPA2G160pp: Phospholipase A2 (phosphatidylglycerol, n-C16:0) (periplasm) | H2O + Phosphatidylglycerol (dihexadecanoyl, n-C16:0) → 1-Acyl-sn-glycero-3-phosphoglycerol (n-C16:0) + H+ + Hexadecanoate (n-C16:0) | periplasm | - | WP_044834666.1 or WP_084693049.1 | -
LPLIPAL1G160pp: Lysophospholipase L1 (2-acylglycerophosphoglycerol, n-C16:0) (periplasm) | 1-Acyl-sn-glycero-3-phosphoglycerol (n-C16:0) + H2O → Glycerophosphoglycerol + H+ + Hexadecanoate (n-C16:0) | periplasm | - | WP_044833533.1 | -
PGPP161pp: Phosphatidylglycerol phosphate phosphatase (periplasm, n-C16:1) | H2O + Phosphatidylglycerophosphate (dihexadec-9-enoyl, n-C16:1) → Phosphatidylglycerol (dihexadec-9-enoyl, n-C16:1) + Phosphate | periplasm | 3.1.3.27 | WP_044830717.1 | -
PLIPA1G161pp: Phospholipase A1 (phosphatidylglycerol, n-C16:1) (periplasm) | H2O + Phosphatidylglycerol (dihexadec-9-enoyl, n-C16:1) → 2-Acyl-sn-glycero-3-phosphoglycerol (n-C16:1) + H+ + Hexadecenoate (n-C16:1) | periplasm | - | WP_044834666.1 or WP_084693049.1 | -
PLIPA2G161pp: Phospholipase A2 (phosphatidylglycerol, n-C16:1) (periplasm) | H2O + Phosphatidylglycerol (dihexadec-9-enoyl, n-C16:1) → 1-Acyl-sn-glycero-3-phosphoglycerol (n-C16:1) + H+ + Hexadecenoate (n-C16:1) | periplasm | - | WP_044834666.1 or WP_084693049.1 | -
LPLIPAL1G161pp: Lysophospholipase L1 (2-acylglycerophosphoglycerol, n-C16:1) (periplasm) | 1-Acyl-sn-glycero-3-phosphoglycerol (n-C16:1) + H2O → Glycerophosphoglycerol + H+ + Hexadecenoate (n-C16:1) | periplasm | - | WP_044833533.1 | -
PGPP180pp: Phosphatidylglycerol phosphate phosphatase (periplasm, n-C18:0) | H2O + Phosphatidylglycerophosphate (dioctadecanoyl, n-C18:0) → Phosphatidylglycerol (dioctadecanoyl, n-C18:0) + Phosphate | periplasm | 3.1.3.27 | WP_044830717.1 | -
PLIPA1G180pp: Phospholipase A1 (phosphatidylglycerol, n-C18:0) (periplasm) | H2O + Phosphatidylglycerol (dioctadecanoyl, n-C18:0) → 2-Acyl-sn-glycero-3-phosphoglycerol (n-C18:0) + H+ + Octadecanoate (n-C18:0) | periplasm | - | WP_044834666.1 or WP_084693049.1 | -
PLIPA2G180pp: Phospholipase A2 (phosphatidylglycerol, n-C18:0) (periplasm) | H2O + Phosphatidylglycerol (dioctadecanoyl, n-C18:0) → 1-Acyl-sn-glycero-3-phosphoglycerol (n-C18:0) + H+ + Octadecanoate (n-C18:0) | periplasm | - | WP_044834666.1 or WP_084693049.1 | -
LPLIPAL1G180pp: Lysophospholipase L1 (2-acylglycerophosphoglycerol, n-C18:0) (periplasm) | 1-Acyl-sn-glycero-3-phosphoglycerol (n-C18:0) + H2O → Glycerophosphoglycerol + H+ + Octadecanoate (n-C18:0) | periplasm | - | WP_044833533.1 | -
PGPP181pp: Phosphatidylglycerol phosphate phosphatase (periplasm, n-C18:1) | H2O + Phosphatidylglycerophosphate (dioctadec-11-enoyl, n-C18:1) → Phosphatidylglycerol (dioctadec-11-enoyl, n-C18:1) + Phosphate | periplasm | 3.1.3.27 | WP_044830717.1 | -
PLIPA1G181pp: Phospholipase A1 (phosphatidylglycerol, n-C18:1) (periplasm) | H2O + Phosphatidylglycerol (dioctadec-11-enoyl, n-C18:1) → 2-Acyl-sn-glycero-3-phosphoglycerol (n-C18:1) + H+ + Octadecenoate (n-C18:1) | periplasm | - | WP_044834666.1 or WP_084693049.1 | -
PLIPA2G181pp: Phospholipase A2 (phosphatidylglycerol, n-C18:1) (periplasm) | H2O + Phosphatidylglycerol (dioctadec-11-enoyl, n-C18:1) → 1-Acyl-sn-glycero-3-phosphoglycerol (n-C18:1) + H+ + Octadecenoate (n-C18:1) | periplasm | - | WP_044834666.1 or WP_084693049.1 | -
LPLIPAL1G181pp: Lysophospholipase L1 (2-acylglycerophosphoglycerol, n-C18:1) (periplasm) | 1-Acyl-sn-glycero-3-phosphoglycerol (n-C18:1) + H2O → Glycerophosphoglycerol + H+ + Octadecenoate (n-C18:1) | periplasm | - | WP_044833533.1 | -
PLIPA1A120pp: Phospholipase A1 (phosphatidate, n-C12:0) (periplasm) | H2O + 1,2-didodecanoyl-sn-glycerol 3-phosphate → 2-dodecanoyl-sn-glycerol 3-phosphate + Dodecanoate (n-C12:0) | periplasm | 3.1.1.32 | WP_044834666.1 or WP_084693049.1 | -
PLIPA1A140pp: Phospholipase A1 (phosphatidate, n-C14:0) (periplasm) | H2O + 1,2-ditetradecanoyl-sn-glycerol 3-phosphate → 2-tetradecanoyl-sn-glycerol 3-phosphate + Tetradecanoate (n-C14:0) | periplasm | 3.1.1.32 | WP_044834666.1 or WP_084693049.1 | -
PLIPA1A141pp: Phospholipase A1 (phosphatidate, n-C14:1) (periplasm) | H2O + 1,2-ditetradec-7-enoyl-sn-glycerol 3-phosphate → 2-tetradec-7-enoyl-sn-glycerol 3-phosphate + Tetradecenoate (n-C14:1) | periplasm | 3.1.1.32 | WP_044834666.1 or WP_084693049.1 | -
PLIPA1A160pp: Phospholipase A1 (phosphatidate, n-C16:0) (periplasm) | H2O + 1,2-dihexadecanoyl-sn-glycerol 3-phosphate → 2-hexadecanoyl-sn-glycerol 3-phosphate + Hexadecanoate (n-C16:0) | periplasm | 3.1.1.32 | WP_044834666.1 or WP_084693049.1 | -
PLIPA1A161pp: Phospholipase A1 (phosphatidate, n-C16:1) (periplasm) | H2O + 1,2-dihexadec-9-enoyl-sn-glycerol 3-phosphate → 2-hexadec-9-enoyl-sn-glycerol 3-phosphate + Hexadecenoate (n-C16:1) | periplasm | - | WP_044834666.1 or WP_084693049.1 | -
PLIPA1A180pp: Phospholipase A1 (phosphatidate, n-C18:0) (periplasm) | H2O + 1,2-dioctadecanoyl-sn-glycerol 3-phosphate → 2-octadecanoyl-sn-glycerol 3-phosphate + Octadecanoate (n-C18:0) | periplasm | 3.1.1.32 | WP_044834666.1 or WP_084693049.1 | -
PLIPA1A181pp: Phospholipase A1 (phosphatidate, n-C18:1) (periplasm) | H2O + 1,2-dioctadec-11-enoyl-sn-glycerol 3-phosphate → 2-octadec-11-enoyl-sn-glycerol 3-phosphate + Octadecenoate (n-C18:1) | periplasm | - | WP_044834666.1 or WP_084693049.1 | -
PLIPA1E120pp: Phospholipase A1 (phosphatidylethanolamine, n-C12:0) (periplasm) | H2O + Phosphatidylethanolamine (didodecanoyl, n-C12:0) → 2-Acyl-sn-glycero-3-phosphoethanolamine (n-C12:0) + Dodecanoate (n-C12:0) + H+ | periplasm | - | WP_044834666.1 or WP_084693049.1 | -
PLIPA1E140pp: Phospholipase A1 (phosphatidylethanolamine, n-C14:0) (periplasm) | H2O + Phosphatidylethanolamine (ditetradecanoyl, n-C14:0) → 2-Acyl-sn-glycero-3-phosphoethanolamine (n-C14:0) + H+ + Tetradecanoate (n-C14:0) | periplasm | - | WP_044834666.1 or WP_084693049.1 | -
PLIPA1E141pp: Phospholipase A1 (phosphatidylethanolamine, n-C14:1) (periplasm) | H2O + Phosphatidylethanolamine (ditetradec-7-enoyl, n-C14:1) → 2-Acyl-sn-glycero-3-phosphoethanolamine (n-C14:1) + H+ + Tetradecenoate (n-C14:1) | periplasm | - | WP_044834666.1 or WP_084693049.1 | -
PLIPA1E160pp: Phospholipase A1 (phosphatidylethanolamine, n-C16:0) (periplasm) | H2O + Phosphatidylethanolamine (dihexadecanoyl, n-C16:0) → 2-Acyl-sn-glycero-3-phosphoethanolamine (n-C16:0) + H+ + Hexadecanoate (n-C16:0) | periplasm | 3.1.1.32 | WP_044834666.1 or WP_084693049.1 | -
PLIPA1E161pp: Phospholipase A1 (phosphatidylethanolamine, n-C16:1) (periplasm) | H2O + Phosphatidylethanolamine (dihexadec-9enoyl, n-C16:1) → 2-Acyl-sn-glycero-3-phosphoethanolamine (n-C16:1) + H+ + Hexadecenoate (n-C16:1) | periplasm | - | WP_044834666.1 or WP_084693049.1 | -
PLIPA1E180pp: Phospholipase A1 (phosphatidylethanolamine, n-C18:0) (periplasm) | H2O + Phosphatidylethanolamine (dioctadecanoyl, n-C18:0) → 2-Acyl-sn-glycero-3-phosphoethanolamine (n-C18:0) + H+ + Octadecanoate (n-C18:0) | periplasm | 3.1.1.32 | WP_044834666.1 or WP_084693049.1 | -
PLIPA1E181pp: Phospholipase A1 (phosphatidylethanolamine, n-C18:1) (periplasm) | H2O + Phosphatidylethanolamine (dioctadec-11-enoyl, n-C18:1) → 2-Acyl-sn-glycero-3-phosphoethanolamine (n-C18:1) + H+ + Octadecenoate (n-C18:1) | periplasm | - | WP_044834666.1 or WP_084693049.1 | -
PLIPA2A120pp: Phospholipase A2 (phosphatidate, n-C12:0) (periplasm) | H2O + 1,2-didodecanoyl-sn-glycerol 3-phosphate → 1-dodecanoyl-sn-glycerol 3-phosphate + Dodecanoate (n-C12:0) + H+ | periplasm | 3.1.1.4 | WP_044834666.1 or WP_084693049.1 | -
LPLIPAL1A120pp: Lysophospholipase L1 (2-acylglycerophosphotidate, n-C12:0) (periplasm) | 1-dodecanoyl-sn-glycerol 3-phosphate + H2O → Dodecanoate (n-C12:0) + Glycerol 3-phosphate + H+ | periplasm | 3.1.1.5 | WP_044833533.1 | -
PLIPA2A140pp: Phospholipase A2 (phosphatidate, n-C14:0) (periplasm) | H2O + 1,2-ditetradecanoyl-sn-glycerol 3-phosphate → 1-tetradecanoyl-sn-glycerol 3-phosphate + H+ + Tetradecanoate (n-C14:0) | periplasm | 3.1.1.4 | WP_044834666.1 or WP_084693049.1 | -
LPLIPAL1A140pp: Lysophospholipase L1 (2-acylglycerophosphotidate, n-C14:0) (periplasm) | 1-tetradecanoyl-sn-glycerol 3-phosphate + H2O → Glycerol 3-phosphate + H+ + Tetradecanoate (n-C14:0) | periplasm | 3.1.1.5 | WP_044833533.1 | -
PLIPA2A141pp: Phospholipase A2 (phosphatidate, n-C14:1) (periplasm) | H2O + 1,2-ditetradec-7-enoyl-sn-glycerol 3-phosphate → 1-tetradec-7-enoyl-sn-glycerol 3-phosphate + H+ + Tetradecenoate (n-C14:1) | periplasm | 3.1.1.4 | WP_044834666.1 or WP_084693049.1 | -
LPLIPAL1A141pp: Lysophospholipase L1 (2-acylglycerophosphotidate, n-C14:1) (periplasm) | 1-tetradec-7-enoyl-sn-glycerol 3-phosphate + H2O → Glycerol 3-phosphate + H+ + Tetradecenoate (n-C14:1) | periplasm | 3.1.1.5 | WP_044833533.1 | -
PLIPA2A160pp: Phospholipase A2 (phosphatidate, n-C16:0) (periplasm) | H2O + 1,2-dihexadecanoyl-sn-glycerol 3-phosphate → 1-hexadecanoyl-sn-glycerol 3-phosphate + H+ + Hexadecanoate (n-C16:0) | periplasm | 3.1.1.4 | WP_044834666.1 or WP_084693049.1 | -
LPLIPAL1A160pp: Lysophospholipase L1 (2-acylglycerophosphotidate, n-C16:0) (periplasm) | 1-hexadecanoyl-sn-glycerol 3-phosphate + H2O → Glycerol 3-phosphate + H+ + Hexadecanoate (n-C16:0) | periplasm | 3.1.1.5 | WP_044833533.1 | -
PLIPA2A161pp: Phospholipase A2 (phosphatidate, n-C16:1) (periplasm) | H2O + 1,2-dihexadec-9-enoyl-sn-glycerol 3-phosphate → 1-hexadec-9-enoyl-sn-glycerol 3-phosphate + H+ + Hexadecenoate (n-C16:1) | periplasm | - | WP_044834666.1 or WP_084693049.1 | -
LPLIPAL1A161pp: Lysophospholipase L1 (2-acylglycerophosphotidate, n-C16:1) (periplasm) | 1-hexadec-9-enoyl-sn-glycerol 3-phosphate + H2O → Glycerol 3-phosphate + H+ + Hexadecenoate (n-C16:1) | periplasm | - | WP_044833533.1 | -
PLIPA2A180pp: Phospholipase A2 (phosphatidate, n-C18:0) (periplasm) | H2O + 1,2-dioctadecanoyl-sn-glycerol 3-phosphate → 1-octadecanoyl-sn-glycerol 3-phosphate + H+ + Octadecanoate (n-C18:0) | periplasm | 3.1.1.4 | WP_044834666.1 or WP_084693049.1 | -
LPLIPAL1A180pp: Lysophospholipase L1 (2-acylglycerophosphotidate, n-C18:0) (periplasm) | 1-octadecanoyl-sn-glycerol 3-phosphate + H2O → Glycerol 3-phosphate + H+ + Octadecanoate (n-C18:0) | periplasm | 3.1.1.5 | WP_044833533.1 | -
PLIPA2A181pp: Phospholipase A2 (phosphatidate, n-C18:1) (periplasm) | H2O + 1,2-dioctadec-11-enoyl-sn-glycerol 3-phosphate → 1-octadec-11-enoyl-sn-glycerol 3-phosphate + H+ + Octadecenoate (n-C18:1) | periplasm | - | WP_044834666.1 or WP_084693049.1 | -
LPLIPAL1A181pp: Lysophospholipase L1 (2-acylglycerophosphotidate, n-C18:1) (periplasm) | 1-octadec-11-enoyl-sn-glycerol 3-phosphate + H2O → Glycerol 3-phosphate + H+ + Octadecenoate (n-C18:1) | periplasm | - | WP_044833533.1 | -
PLIPA2E120pp: Phospholipase A2 (phosphatidylethanolamine, n-C12:0) (periplasm) | H2O + Phosphatidylethanolamine (didodecanoyl, n-C12:0) → 1-Acyl-sn-glycero-3-phosphoethanolamine (n-C12:0) + Dodecanoate (n-C12:0) + H+ | periplasm | - | WP_044834666.1 or WP_084693049.1 | -
LPLIPAL1E120pp: Lysophospholipase L1 (2-acylglycerophosphoethanolamine, n-C12:0) (periplasm) | 1-Acyl-sn-glycero-3-phosphoethanolamine (n-C12:0) + H2O → Dodecanoate (n-C12:0) + Sn-Glycero-3-phosphoethanolamine + H+ | periplasm | - | WP_044833533.1 | -
PLIPA2E140pp: Phospholipase A2 (phosphatidylethanolamine, n-C14:0) (periplasm) | H2O + Phosphatidylethanolamine (ditetradecanoyl, n-C14:0) → 1-Acyl-sn-glycero-3-phosphoethanolamine (n-C14:0) + H+ + Tetradecanoate (n-C14:0) | periplasm | - | WP_044834666.1 or WP_084693049.1 | -
LPLIPAL1E140pp: Lysophospholipase L1 (2-acylglycerophosphoethanolamine, n-C14:0) (periplasm) | 1-Acyl-sn-glycero-3-phosphoethanolamine (n-C14:0) + H2O → Sn-Glycero-3-phosphoethanolamine + H+ + Tetradecanoate (n-C14:0) | periplasm | - | WP_044833533.1 | -
PLIPA2E141pp: Phospholipase A2 (phosphatidylethanolamine, n-C14:1) (periplasm) | H2O + Phosphatidylethanolamine (ditetradec-7-enoyl, n-C14:1) → 1-Acyl-sn-glycero-3-phosphoethanolamine (n-C14:1) + H+ + Tetradecenoate (n-C14:1) | periplasm | - | WP_044834666.1 or WP_084693049.1 | -
LPLIPAL1E141pp: Lysophospholipase L1 (2-acylglycerophosphoethanolamine, n-C14:1) (periplasm) | 1-Acyl-sn-glycero-3-phosphoethanolamine (n-C14:1) + H2O → Sn-Glycero-3-phosphoethanolamine + H+ + Tetradecenoate (n-C14:1) | periplasm | - | WP_044833533.1 | -
PLIPA2E160pp: Phospholipase A2 (phosphatidylethanolamine, n-C16:0) (periplasm) | H2O + Phosphatidylethanolamine (dihexadecanoyl, n-C16:0) → 1-Acyl-sn-glycero-3-phosphoethanolamine (n-C16:0) + H+ + Hexadecanoate (n-C16:0) | periplasm | - | WP_044834666.1 or WP_084693049.1 | -
LPLIPAL1E160pp: Lysophospholipase L1 (2-acylglycerophosphoethanolamine, n-C16:0) (periplasm) | 1-Acyl-sn-glycero-3-phosphoethanolamine (n-C16:0) + H2O → Sn-Glycero-3-phosphoethanolamine + H+ + Hexadecanoate (n-C16:0) | periplasm | - | WP_044833533.1 | -
PLIPA2E161pp: Phospholipase A2 (phosphatidylethanolamine, n-C16:1) (periplasm) | H2O + Phosphatidylethanolamine (dihexadec-9enoyl, n-C16:1) → 1-Acyl-sn-glycero-3-phosphoethanolamine (n-C16:1) + H+ + Hexadecenoate (n-C16:1) | periplasm | - | WP_044834666.1 or WP_084693049.1 | -
LPLIPAL1E161pp: Lysophospholipase L1 (2-acylglycerophosphoethanolamine, n-C16:1) (periplasm) | 1-Acyl-sn-glycero-3-phosphoethanolamine (n-C16:1) + H2O → Sn-Glycero-3-phosphoethanolamine + H+ + Hexadecenoate (n-C16:1) | periplasm | - | WP_044833533.1 | -
PLIPA2E180pp: Phospholipase A2 (phosphatidylethanolamine, n-C18:0) (periplasm) | H2O + Phosphatidylethanolamine (dioctadecanoyl, n-C18:0) → 1-Acyl-sn-glycero-3-phosphoethanolamine (n-C18:0) + H+ + Octadecanoate (n-C18:0) | periplasm | - | WP_044834666.1 or WP_084693049.1 | -
LPLIPAL1E180pp: Lysophospholipase L1 (2-acylglycerophosphoethanolamine, n-C18:0) (periplasm) | 1-Acyl-sn-glycero-3-phosphoethanolamine (n-C18:0) + H2O → Sn-Glycero-3-phosphoethanolamine + H+ + Octadecanoate (n-C18:0) | periplasm | - | WP_044833533.1 | -
PLIPA2E181pp: Phospholipase A2 (phosphatidylethanolamine, n-C18:1) (periplasm) | H2O + Phosphatidylethanolamine (dioctadec-11-enoyl, n-C18:1) → 1-Acyl-sn-glycero-3-phosphoethanolamine (n-C18:1) + H+ + Octadecenoate (n-C18:1) | periplasm | - | WP_044834666.1 or WP_084693049.1 | -
LPLIPAL1E181pp: Lysophospholipase L1 (2-acylglycerophosphoethanolamine, n-C18:1) (periplasm) | 1-Acyl-sn-glycero-3-phosphoethanolamine (n-C18:1) + H2O → Sn-Glycero-3-phosphoethanolamine + H+ + Octadecenoate (n-C18:1) | periplasm | - | WP_044833533.1 | -